CDP-diacylglycerol biosynthesis in Gordonia phthalatica

Class: Phospholipid metabolism. Proteins placed by automatic annotation (unreviewed entries).

Sub-pathway: CDP-diacylglycerol from sn-glycerol 3-phosphate
Step 3 of 3: phosphatidate cytidylyltransferase (EC 2.7.7.41). Genes: ACH46_08585 (A0A0N7FUJ6)
  a 1,2-diacyl-sn-glycero-3-phosphate + CTP + H(+) = a CDP-1,2-diacyl-sn-glycerol + diphosphate [RHEA:16229]
